One subsystem of EMBL GEMs Puniceibacterium sediminis DSM 29052, a genome-scale metabolic model of Puniceibacterium sediminis DSM 29052: 24 reactions and 32 genes.
The model file names no subsystems; reactions are grouped by the subsystem or pathway that their identifiers have in BiGG, VMH, KEGG or MetaCyc, so a group may be only a fragment of its pathway.

reaction | equation | compartment | EC | gene rule | PMID
Enolase | D-Glycerate 2-phosphate <=> H2O + Phosphoenolpyruvate | cytosol | 4.2.1.11 | WP_089269694.1 | -
Pyruvate kinase | ADP + H+ + Phosphoenolpyruvate => ATP + Pyruvate | cytosol | 2.7.1.40 | WP_089268508.1 or WP_089271413.1 | -
Pyruvate dehydrogenase | CoA + NAD+ + Pyruvate => Acetyl-CoA + CO2 + NADH | cytosol | 2.3.1.12 | (WP_089270103.1 and WP_089270261.1 and WP_089270262.1) or (WP_089270260.1 and WP_089270261.1 and WP_089270262.1) | -
Pyruvate-ferredoxin oxidoreductase | CoA + Pyruvate + 2 Oxidized ferredoxin => Acetyl-CoA + CO2 + H+ + 2 Reduced ferredoxin | cytosol | 1.2.7.1, 1.2.7.11 | - | -
Glucose 6 phosphate isomerase | Beta D glucose 6 phosphate <=> D-Fructose 6-phosphate | cytosol | 5.3.1.9 | WP_089269683.1 | -
Phosphofructokinase | ATP + D-Fructose 6-phosphate => ADP + D-Fructose 1,6-bisphosphate + H+ | cytosol | 2.7.1.11 | WP_089273570.1 | -
Fructose-bisphosphate aldolase | D-Fructose 1,6-bisphosphate <=> Dihydroxyacetone phosphate + Glyceraldehyde 3-phosphate | cytosol | 4.1.2.13 | WP_089272575.1 | -
Triose-phosphate isomerase | Dihydroxyacetone phosphate <=> Glyceraldehyde 3-phosphate | cytosol | 5.3.1.1 | WP_089268941.1 or WP_089271353.1 | -
Glyceraldehyde-3-phosphate dehydrogenase | Glyceraldehyde 3-phosphate + NAD+ + Phosphate <=> 3-Phospho-D-glyceroyl phosphate + H+ + NADH | cytosol | 1.2.1.59 | WP_089270857.1 or WP_089270981.1 | -
Glyceraldehyde-3-phosphate dehydrogenase (NAD(P)+) (phosphorylating) | 3-Phospho-D-glyceroyl phosphate + H+ + NADPH => Glyceraldehyde 3-phosphate + NADP+ + Phosphate | cytosol | 1.2.1.59 | WP_089270857.1 or WP_089270981.1 | -
Phosphoglycerate kinase | 3-Phospho-D-glycerate + ATP <=> 3-Phospho-D-glyceroyl phosphate + ADP | cytosol | 2.7.2.3 | WP_089271353.1 | -
Fructose-bisphosphatase | D-Fructose 1,6-bisphosphate + H2O => D-Fructose 6-phosphate + Phosphate | cytosol | 3.1.3.11 | WP_089268598.1 or WP_089269438.1 or WP_089273484.1 | -
Glucose-6-phosphate isomerase | D-Glucose 6-phosphate <=> D-Fructose 6-phosphate | cytosol | 5.3.1.9 | WP_089269683.1 | -
Glycine-cleavage complex | NAD+ + Dihydrolipolprotein => H+ + NADH + Lipoylprotein | cytosol | 1.8.1.4 | WP_089270678.1 | -
PEPCK re | GTP + Oxaloacetate => CO2 + GDP + Phosphoenolpyruvate | cytosol | 4.1.1.32 | WP_089270059.1 | -
Phosphoglycerate mutase | D-Glycerate 2-phosphate <=> 3-Phospho-D-glycerate | cytosol | 5.4.2.12 | WP_089269060.1 or WP_089270845.1 | -
Glucose-6-phosphate phosphatase | D-Glucose 6-phosphate + H2O => D-Glucose + Phosphate | cytosol | 3.1.3.9 | WP_089274039.1 | -
Hexokinase (D-glucose:ATP) | ATP + D-Glucose => ADP + D-Glucose 6-phosphate + H+ | cytosol | 2.7.1.2 | WP_089268834.1 or WP_089269295.1 or WP_089269487.1 | -
1,4-alpha-glucan branching enzyme (glycogen -> bglycogen) | Glycogen => Branching glycogen | cytosol | 2.4.1.18 | WP_089268833.1 | -
Glycogen phosphorylase | Branching glycogen + Phosphate => D-Glucose 1-phosphate | cytosol | 2.4.1.1 | WP_089268985.1 | -
Glucose-1-phosphate adenylyltransferase | ATP + D-Glucose 1-phosphate + H+ => ADPglucose + Diphosphate | cytosol | 2.7.7.27 | WP_089268832.1 or WP_089269551.1 | -
Glycogen synthase (ADPGlc) | ADPglucose => ADP + Glycogen + H+ | cytosol | 2.4.1.21 | WP_089268831.1 or WP_089270431.1 | -
Glycogen phosphorylase | Glycogen + Phosphate => D-Glucose 1-phosphate | cytosol | - | WP_089268985.1 | -
Glycogen debranching enzyme (bglycogen -> glycogen) | Branching glycogen => Glycogen | cytosol | 2.4.1.18 | WP_089268830.1 | -

Subsystem: Glycolysis / Gluconeogenesis